Glutathione metabolism in Muricomes intestini DSM 29489
Subsystem of AGORA2 Muricomes intestini DSM 29489, a genome-scale metabolic model of Muricomes intestini DSM 29489, version 2.01. It holds 3 reactions and 6 genes.
Reactions are grouped by the subsystem they have in other AGORA2 strains.

1. Alanyl Aminopeptidase (Cys-Gly) (AMPTASECG), EC 3.4.11.1, 3.4.11.2, 3.4.11.23, 3.4.13.-, 3.4.13.18
   L-cysteinylglycine + Water -> L-cysteine + Glycine  (cytoplasm)
   Genes: Muricomes_intestini_DSM_29489__.RAST.CDS.2639 or Muricomes_intestini_DSM_29489__.RAST.CDS.950 or Muricomes_intestini_DSM_29489__.RAST.CDS.2297 or Muricomes_intestini_DSM_29489__.RAST.CDS.1632
   Rhea 28786; KEGG R00899; MetaNetX MNXR95828

2. Gamma-glutamyltransferase (GGTA), EC 2.3.2.2
   L-cysteinylglycine + L-glutamate -> Reduced glutathione + Water  (cytoplasm)
   MetaNetX MNXR31648

3. Glutathione Peroxidase (GTHP), EC 1.11.1.9
   2 Reduced glutathione + Hydrogen peroxide -> Oxidized glutathione + 2 Water  (cytoplasm)
   Genes: Muricomes_intestini_DSM_29489__.RAST.CDS.2551 or Muricomes_intestini_DSM_29489__.RAST.CDS.2421
   MetaNetX MNXR2828